MapMan bin: Protein biosynthesis > translation initiation > mRNA loading > eIF-iso4F unwinding complex
Species: Oryza sativa Japonica Group
Database: MapMan bin assignment (MapMan store resource 541)
Identifier: 17.3.2.4
Parent bin: Protein biosynthesis > translation initiation > mRNA loading
Child terms with annotated genes: Protein biosynthesis > translation initiation > mRNA loading > eIF-iso4F unwinding complex > component eIF-iso4E (1); Protein biosynthesis > translation initiation > mRNA loading > eIF-iso4F unwinding complex > component eIF-iso4G (2)

Protein biosynthesis > translation initiation > mRNA loading > eIF-iso4F unwinding complex > component eIF-iso4E (1):
LOC4348852

Protein biosynthesis > translation initiation > mRNA loading > eIF-iso4F unwinding complex > component eIF-iso4G (2):
- LOC4329958 (eukaryotic translation initiation factor-like)
- LOC4336300 (eukaryotic translation initiation factor-like)
